L-valine biosynthesis in Amycolatopsis thailandensis

Class: Amino-acid biosynthesis. Proteins placed by automatic annotation (unreviewed entries).

Sub-pathway: L-valine from pyruvate
Step 1 of 4: acetolactate synthase (EC 2.2.1.6). Genes: CFP71_20920 (A0A229S409), CFP71_20925 (A0A229S423)
  2 pyruvate + H(+) = (2S)-2-acetolactate + CO2 [RHEA:25249]
Step 2 of 4: ketol-acid reductoisomerase (NADP(+)) (EC 1.1.1.86); ketol-acid reductoisomerase [NAD(P)(+)] (EC 1.1.1.383). Genes: ilvC (CFP71_20930, A0A229S507)
  (2R)-2,3-dihydroxy-3-methylbutanoate + NADP(+) = (2S)-2-acetolactate + NADPH + H(+) [RHEA:22068]
  (2R,3R)-2,3-dihydroxy-3-methylpentanoate + NADP(+) = (S)-2-ethyl-2-hydroxy-3-oxobutanoate + NADPH + H(+) [RHEA:13493]
Step 3 of 4: dihydroxy-acid dehydratase (EC 4.2.1.9). Genes: ilvD (CFP71_16815, A0A229S9N2)
  (2R)-2,3-dihydroxy-3-methylbutanoate = 3-methyl-2-oxobutanoate + H2O [RHEA:24809]
  (2R,3R)-2,3-dihydroxy-3-methylpentanoate = (S)-3-methyl-2-oxopentanoate + H2O [RHEA:27694]
Step 3 of 4: dihydroxy-acid dehydratase (EC 4.2.1.9). Genes: ilvD (CFP71_20910, A0A229S468)
  (2R,3R)-2,3-dihydroxy-3-methylpentanoate = (S)-3-methyl-2-oxopentanoate + H2O [RHEA:27694]
  (2R)-2,3-dihydroxy-3-methylbutanoate = 3-methyl-2-oxobutanoate + H2O [RHEA:24809]
Step 4 of 4: branched-chain-amino-acid transaminase (EC 2.6.1.42). Genes: CFP71_37870 (A0A229RH10)
  L-isoleucine + 2-oxoglutarate = (S)-3-methyl-2-oxopentanoate + L-glutamate [RHEA:24801]
  L-leucine + 2-oxoglutarate = 4-methyl-2-oxopentanoate + L-glutamate [RHEA:18321]
  L-valine + 2-oxoglutarate = 3-methyl-2-oxobutanoate + L-glutamate [RHEA:24813]
